MapMan bin: Nutrient uptake > nitrogen assimilation > systemic nitrogen signalling > CEP-receptor kinase (CEPR)
Species: Vaccinium macrocarpon
Database: MapMan bin assignment (PLAZA 5.0)
Identifier: 25.1.1.2
Parent bin: Nutrient uptake > nitrogen assimilation > systemic nitrogen signalling

Genes assigned to this bin (3):
- vmacro00972
- vmacro04616
- vmacro21382
